Menaquinone biosynthesis in Natronococcus occultus SP4

Genome GCF_000328685.1 (Euryarchaeota); 7 of 12 orthologous groups present.

- MenF, Isochorismate synthase (COG1169; EC 5.4.4.2): NATOC_RS08020 (WP_015320931.1, 445 aa)
  chorismate = isochorismate
- MenD, 2-succinyl-5-enolpyruvyl-6-hydroxy-3-cyclohexene-1-carboxylate synthase (COG1165; EC 2.2.1.9): NATOC_RS08015 (WP_015320930.1, 599 aa)
  isochorismate + 2-oxoglutarate + H(+) = 5-enolpyruvoyl-6-hydroxy-2-succinyl-cyclohex-3-ene-1-carboxylate + CO2
- MenH, 2-succinyl-6-hydroxy-2,4-cyclohexadiene-1-carboxylate synthase (COG0596; EC 4.2.99.20): NATOC_RS00105 (WP_015319363.1, 265 aa), NATOC_RS02605 (WP_015319860.1, 330 aa), NATOC_RS05235 (WP_015320382.1, 274 aa), NATOC_RS07685 (WP_015320861.1, 312 aa), NATOC_RS08760 (WP_015321074.1, 257 aa), NATOC_RS09380 (WP_015321193.1, 265 aa), NATOC_RS14345 (WP_015322181.1, 263 aa), NATOC_RS15370 (WP_015322397.1, 296 aa), NATOC_RS15475 (WP_015322418.1, 279 aa), NATOC_RS17115 (WP_015322731.1, 280 aa), NATOC_RS18700 (WP_015323047.1, 286 aa), NATOC_RS19645 (WP_015323239.1, 289 aa)
  5-enolpyruvoyl-6-hydroxy-2-succinyl-cyclohex-3-ene-1-carboxylate = (1R,6R)-6-hydroxy-2-succinyl-cyclohexa-2,4-diene-1-carboxylate + pyruvate
- MenE/FadK, O-succinylbenzoic acid-CoA ligase (COG0318; EC 6.2.1.26): NATOC_RS00035 (WP_015319349.1, 542 aa), NATOC_RS00110 (WP_015319364.1, 401 aa), NATOC_RS04085 (WP_015320154.1, 540 aa), NATOC_RS04090 (WP_049888881.1, 531 aa), NATOC_RS06865 (WP_015320701.1, 525 aa), NATOC_RS07960 (WP_157224601.1, 524 aa), NATOC_RS11760 (WP_015321671.1, 547 aa)
  2-succinylbenzoate + ATP + CoA = 2-succinylbenzoyl-CoA + AMP + diphosphate
- MenB, 1,4-dihydroxy-2-naphthoyl-CoA synthase (COG0447; EC 4.1.3.36): NATOC_RS07990 (WP_015320924.1, 297 aa)
  2-succinylbenzoyl-CoA + H(+) = 1,4-dihydroxy-2-naphthoyl-CoA + H2O
- FadM, 1,4-dihydroxy-2-naphthoyl-CoA hydrolase (COG0824; EC 3.1.2.28): NATOC_RS02520 (WP_015319843.1, 136 aa), NATOC_RS13685 (WP_015322044.1, 281 aa)
  1,4-dihydroxy-2-naphthoyl-CoA + H2O = 1,4-dihydroxy-2-naphthoate + CoA + H(+)
- MenA, 1,4-dihydroxy-2-naphthoate polyprenyltransferase (COG1575; EC 2.5.1.74): NATOC_RS00800 (WP_015319504.1, 505 aa), NATOC_RS07970 (WP_015320920.1, 313 aa)
  an all-trans-polyprenyl diphosphate + 1,4-dihydroxy-2-naphthoate + H(+) = a 2-demethylmenaquinol + CO2 + diphosphate
Not found in this genome: MenC (COG1441), MqnA (COG1427), Add (COG1816), MtnN (COG0775), MqnD (COG2107)
